Lyases: carbon-nitrogen lyases (EC 4.3) in the metabolic network rhea_SALTY of Salmonella typhimurium (strain LT2 / SGSC1412 / ATCC 700720)

- D-serine ammonia-lyase: pyruvate + NH4(+) <=> D-serine [generic compartment 1]. Genes: dsdA. EC 4.3.1.18
- threonine ammonia-lyase: L-threonine <=> 2-oxobutanoate + NH4(+) [generic compartment 1]. Genes: ilvA or tdcB. EC 4.3.1.19, 4.3.1.17
- ureidoglycolate lyase: urea + glyoxylate <=> (S)-ureidoglycolate [generic compartment 1]. Genes: allA. EC 4.3.2.3
- 4-hydroxy-tetrahydrodipicolinate synthase: (2S,4S)-4-hydroxy-2,3,4,5-tetrahydrodipicolinate + H(+) + H2O <=> pyruvate + L-aspartate 4-semialdehyde [generic compartment 1]. Genes: dapA. EC 4.3.3.7
- argininosuccinate lyase: H(+) + fumarate + L-arginine <=> Argininosuccinic acid [generic compartment 1]. Genes: argH. EC 4.3.2.1
- L-serine ammonia-lyase: pyruvate + NH4(+) <=> L-serine [generic compartment 1]. Genes: tdcB. EC 4.3.1.17, 4.3.1.19
- diaminopropionate ammonia-lyase: (S)-2,3-diaminopropanoate + H(+) + H2O <=> pyruvate + 2 NH4(+) [generic compartment 1]. Genes: STM1002. EC 4.3.1.15
- imidazole glycerol-phosphate synthase: 5-amino-1-(5-phospho-beta-D-ribosyl)imidazole-4-carboxamide + D-erythro-1-(imidazol-4-yl)glycerol 3-phosphate + H(+) + L-glutamate <=> 5-[(5-phospho-1-deoxy-D-ribulos-1-ylimino)methylamino]-1-(5-phospho-beta-D-ribosyl)imidazole-4-carboxamide + L-glutamine [generic compartment 1]. Genes: hisH or hisF. EC 4.3.2.10
- histidine ammonia-lyase: L-histidine <=> trans-urocanate + NH4(+) [generic compartment 1]. Genes: hutH. EC 4.3.1.3
- diaminopropionate ammonia-lyase: (R)-2,3-diaminopropanoate + H(+) + H2O <=> pyruvate + 2 NH4(+) [generic compartment 1]. Genes: STM1002. EC 4.3.1.15
- ethanolamine ammonia-lyase: ethanolamine <=> NH4(+) + acetaldehyde [generic compartment 1]. Genes: eutB or eutC. EC 4.3.1.7
